One subsystem of AGORA2 Bacteroides graminisolvens DSM 19988, a genome-scale metabolic model of Bacteroides graminisolvens DSM 19988, version 2.01: 6 reactions and 5 genes.

reaction | equation | compartment | EC | gene rule | PMID
Acetylornithine deacetylase, reversible | N(2)-acetyl-L-ornithine + H2O <=> Acetate + Ornithine | cytosol | 3.5.1.14, 3.5.1.16 | g.207058.CDS.624 | -
L Citrulline N5 carbamoyldihydrolase | L-citrulline + H2O + 2 H+ <=> CO2 + Ammonium + Ornithine | cytosol | - | g.207058.CDS.2952 | -
Ornithine Decarboxylase | H+ + Ornithine => CO2 + Putrescine | cytosol | 4.1.1.17 | g.207058.CDS.1327 | -
N-acetyl-g-glutamyl-phosphate reductase | 2-acetamido-5-oxopentanoate + NADP+ + phosphate <=> N-acetyl-L-gamma-glutamyl phosphate(3-) + H+ + NADPH | cytosol | 1.2.1.38 | g.207058.CDS.807 | -
L-Glutamate 5-Semialdehyde Dehydratase (Spontaneous) | L-Glutamate 5-semialdehyde => 1-Pyrroline-5-carboxylate + H2O + H+ | cytosol | - | - | -
2-Oxoglutaramate Amidohydrolase | 2-oxoglutaramate + H2O => 2-Oxoglutarate + Ammonium | cytosol | 3.5.1.111, 3.5.1.3 | g.207058.CDS.815 | -

Genes: g.207058.CDS.624, g.207058.CDS.807, g.207058.CDS.2952, g.207058.CDS.1327, g.207058.CDS.815

Subsystem: Urea cycle